Protein biosynthesis > organelle machinery > plastidial ribosome > large ribosomal subunit proteome > component psRPL13
Aegilops tauschii, MapMan bin assignment (PLAZA 5.0)

Identifier: 17.7.2.1.11
Parent bin: Protein biosynthesis > organelle machinery > plastidial ribosome > large ribosomal subunit proteome

Genes assigned to this bin (1):
- AET3Gv20651400
